A KEGG organism pathway
Organism: Mycolicibacterium tokaiense (Prokaryotes > Bacteria > Actinomycetota > Mycolicibacterium)
Projected from a reference pathway through KEGG orthologs, so not all of it need apply to this organism.

Genes
- pcrA (MTOK_27810): DNA helicase [K03657; EC 5.6.2.4]
- MTOK_35950: ATP-dependent DNA helicase [K03657; EC 5.6.2.4]
- MTOK_36000: DNA helicase [K03657; EC 5.6.2.4]
- xseA (MTOK_04950): exodeoxyribonuclease 7 large subunit [K03601; EC 3.1.11.6]
- xseB (MTOK_04960): exodeoxyribonuclease 7 small subunit [K03602; EC 3.1.11.6]
- ssb (MTOK_16330): single-stranded DNA-binding protein [K03111]
- MTOK_60720: hypothetical protein [K03111]
- dnaE1 (MTOK_45080): DNA-directed DNA polymerase [K02337; EC 2.7.7.7]
- dnaN (MTOK_16870): DNA polymerase III subunit beta [K02338; EC 2.7.7.7]
- MTOK_19550: hypothetical protein [K02343; EC 2.7.7.7]
- MTOK_59570: hypothetical protein [K02340; EC 2.7.7.7]
- MTOK_20960: DNA polymerase III subunit delta' [K02341; EC 2.7.7.7]
- MTOK_19660: DNA polymerase III, epsilon subunit (DnaQ) [K02342; EC 2.7.7.7]
- MTOK_55050: hypothetical protein [K02342; EC 2.7.7.7]
- ligA (MTOK_39230): DNA ligase A [K01972; EC 6.5.1.2]

The pathway described above: Mismatch repair - Mycolicibacterium tokaiense
KEGG pathway mty03430
Class: Genetic Information Processing > Replication and repair
